MapMan bin: Vesicle trafficking > exocytic trafficking > secretory vesicle trafficking > membrane trafficking factor (GFS9)
Species: Micromonas commoda
Database: MapMan bin assignment (PLAZA 5.0)
Identifier: 22.5.3.1
Parent bin: Vesicle trafficking > exocytic trafficking > secretory vesicle trafficking

Genes assigned to this bin (1):
- MCO09G665
